Organism: Nitrosomonas eutropha C91. Proteins placed by automatic annotation (unreviewed entries).

Sub-pathway: isocitrate from oxaloacetate
Step 1 of 2: citrate synthase (unknown stereospecificity) (EC 2.3.3.16); citrate (Si)-synthase (EC 2.3.3.1). Genes: Neut_0861 (Q0AHQ8)
  oxaloacetate + acetyl-CoA + H2O = citrate + CoA + H(+) [RHEA:16845]
Step 2 of 2: aconitate hydratase (EC 4.2.1.3). Genes: Neut_2457 (Q0ADB7)
  citrate = D-threo-isocitrate [RHEA:10336]

Sub-pathway: succinate from succinyl-CoA (ligase route)
Step 1 of 1: succinate--CoA ligase (ADP-forming) (EC 6.2.1.5); succinate--CoA ligase (GDP-forming) (EC 6.2.1.4). Genes: sucC (Neut_0606, Q0AIE8), sucD (Neut_0605, Q0AIE9), sucD (Neut_0221, Q0AJG5), sucC (Neut_0220, Q0AJG6)
  succinate + ATP + CoA = succinyl-CoA + ADP + phosphate [RHEA:17661]
  GTP + succinate + CoA = succinyl-CoA + GDP + phosphate [RHEA:22120]

Sub-pathway: fumarate from succinate (eukaryal route)
Step 1 of 1: succinate dehydrogenase (EC 1.3.5.1). Genes: Neut_2486 (Q0AD89)
  a quinone + succinate = fumarate + a quinol [RHEA:40523]

Sub-pathway: (S)-malate from fumarate
Step 1 of 1: fumarate hydratase (EC 4.2.1.2). Genes: fumC (Neut_2124, Q0AE86)
  (S)-malate = fumarate + H2O [RHEA:12460]

Not placed at a step:
Other members. Genes: Neut_2485 (Q0AD90)

Pathway: tricarboxylic acid cycle (carbohydrate metabolism) in Nitrosomonas eutropha C91.
